One subsystem of 319942.14 (emmamglass/ProbioticsAndWomensHealth), a genome-scale metabolic model of Staphylococcus croceilyticus: 17 reactions and 16 genes.
The model file names no subsystems; reactions are grouped by the subsystem or pathway that their identifiers have in BiGG, VMH, KEGG or MetaCyc, so a group may be only a fragment of its pathway.
Identifiers like sha:SH2185 are KEGG genes, often of other species, which seem to stand in for this genome's matching genes.

- L-Glutamine + Chorismate <=> ADC + L-Glutamate in the cytosol. Aminodeoxychorismate Synthase (EC 2.6.1.85), encoded by sha:SH2185 or sha:SH2184.
- ATP + L-Glutamate + Dihydropteroate => ADP + Phosphate + H+ + Dihydrofolate in the cytosol. 7,8-dihydrofolate synthetase (EC 6.3.2.12, 6.3.2.17), encoded by sha:SH1264.
- ADC => ABEE + Pyruvate + H+ in the cytosol. Aminodeoxychorismate Lyase (EC 4.1.3.38), encoded by sha:SH2183.
- 2-Amino-4-hydroxy-6-hydroxymethyl-7-8-dihydropteridinediphosphate + ABEE => Dihydropteroate + PPi in the cytosol. (2-amino-4-hydroxy-7,8-dihydropteridin-6-yl)methyl-diphosphate:4-aminobenzoate 2-amino-4-hydroxydihydropteridine-6-methenyltransferase (EC 2.5.1.15), encoded by shom:EGX58_03795.
- 6-hydroxymethyl dihydropterin + ABEE <=> H2O + Dihydropteroate in the cytosol. 2-Amino-4-hydroxy-6-hydroxymethyl-7,8-dihydropteridine:4- (EC 2.5.1.15), encoded by shom:EGX58_03795.
- H2O + GTP => 8-amino-2,12,12-trihydroxy-4,4a,5a,6,9,10,11,11a,12,12a-decahydro-[1,3,2]dioxaphosphinino[4',5':5,6]pyrano[3,2-g]pteridine 2-oxide + PPi + H+ in the cytosol. Molybdenum Cofactor Biosynthesis Protein 1 (EC 4.1.99.18), encoded by sha:SH0784.
- H2O + GTP => Formamidopyrimidine nucleoside triphosphate + H+ in the cytosol. Gtp 8,9-Hydrolase (EC 3.5.4.16), encoded by sha:SH2423 or gsa:FOC50_08435.
- H2O + Formamidopyrimidine nucleoside triphosphate <=> 2,5-Diaminopyrimidine nucleoside triphosphate + Formate + H+ in the cytosol. Formamidopyrimidine Nucleoside Triphosphate Amidohydrolase (EC 3.5.4.16), encoded by sha:SH2423 or gsa:FOC50_08435.
- 2,5-Diaminopyrimidine nucleoside triphosphate <=> 2,5-Diamino-6-(5'-triphosphoryl-3',4'-trihydroxy-2'-oxopentyl)- amino-4-oxopyrimidine in the cytosol. 2,5-Diaminopyrimidine Nucleoside Triphosphate Mutase (EC 3.5.4.16), encoded by sha:SH2423 or gsa:FOC50_08435.
- 2,5-Diamino-6-(5'-triphosphoryl-3',4'-trihydroxy-2'-oxopentyl)- amino-4-oxopyrimidine => H2O + 7,8-Dihydroneopterin 3'-triphosphate in the cytosol. 2-Amino-4-Hydroxy-6-(Erythro-1,2,3-Trihydroxypropyl) Dihydropteridine Triphosphate Hydrolase (EC 3.5.4.16), encoded by sha:SH2423 or gsa:FOC50_08435.
- 7,8-Dihydroneopterin 3'-triphosphate <=> Triphosphate + 6-Pyruvoyltetrahydropterin in the cytosol. 2-Amino-4-Hydroxy-6-(Erythro-1,2,3-Trihydroxypropyl) Dihydropteridine Triphosphate Lyase (EC 4.2.3.12), encoded by sha:SH0157 or sha:SH2187.
- H2O + 7,8-Dihydroneopterin 3'-triphosphate <=> 2-amino-4-oxo-3,4,5,6,7,8-hexahydropteridine-6-carboxylate + H+ + Acetaldehyde + Triphosphate in the cytosol. 7,8-Dihydroneopterin 3'-Triphosphate Acetaldehyde-Lyase (6-Carboxy-5,6,7,8-Tetrahydropterin And Triphosphate-Forming) (EC 4.1.2.50), encoded by sha:SH0157 or sha:SH2187.
- H2O + 7,8-Dihydroneopterin 3'-triphosphate => Dihydroneopterin phosphate + PPi + H+ in the cytosol. Dihydroneopterin triphosphate pyrophosphatase (EC 3.6.1.-, 3.6.1.67), encoded by gba:J421_3863.
- 3 H2O + 7,8-Dihydroneopterin 3'-triphosphate => Dihydroneopterin + 3 Phosphate + 2 H+ in the cytosol. 2-Amino-4-Hydroxy-6-(Erythro-1,2,3-Trihydroxypropyl) Dihydropteridine Triphosphate Phosphohydrolase (Alkaline Optimum) (EC 3.1.3.1), encoded by shh:ShL2_00309 or llm:llmg_1854.
- Dihydroneopterin <=> Glycolaldehyde + 6-hydroxymethyl dihydropterin in the cytosol. Dihydroneopterin Aldolase (EC 4.1.2.25), encoded by shh:ShL2_02281.
- ATP + 6-hydroxymethyl dihydropterin <=> AMP + 2 H+ + 2-Amino-4-hydroxy-6-hydroxymethyl-7-8-dihydropteridinediphosphate in the cytosol. 2-amino-4-hydroxy-6-hydroxymethyldihydropteridine diphosphokinase (EC 2.7.6.3), encoded by sha:SH2494.
- 2-amino-4-oxo-4,7-dihydro-3H-pyrrolo[2,3-d]pyrimidine-5-carboxylate + ATP + NH3 => 7-Cyano-7-deazaguanine + H2O + ADP + Phosphate + H+ in the cytosol. 7-carboxy-7-carbaguanine:ammonia ligase (ADP-forming) (EC 6.3.4.20), encoded by sha:SH2186.

Subsystem: Folate biosynthesis